Hydrogen sulfide biosynthesis in Amycolatopsis alkalitolerans

Class: Sulfur metabolism. Proteins placed by automatic annotation (unreviewed entries).

Sub-pathway: sulfite from sulfate
Step 1 of 3: sulfate adenylyltransferase (EC 2.7.7.4); adenylyl-sulfate kinase (EC 2.7.1.25). Genes: cysC (FG385_18655, A0A5C4LXE3), cysC (FG385_25960, A0A5C4LYT0)
  sulfate + ATP + H(+) = adenosine 5'-phosphosulfate + diphosphate [RHEA:18133]
  adenosine 5'-phosphosulfate + ATP = 3'-phosphoadenylyl sulfate + ADP + H(+) [RHEA:24152]
